Protein modification > phosphorylation > AGC protein kinase superfamily > protein kinase (MAST)
Chara braunii, MapMan bin assignment (PLAZA 5.0)

Identifier: 18.4.6.1
Parent bin: Protein modification > phosphorylation > AGC protein kinase superfamily

Genes assigned to this bin (1):
- CBR_g50951
